Pyridoxal 5'-phosphate biosynthesis in Filibacter tadaridae

Class: Cofactor biosynthesis. Proteins placed by automatic annotation (unreviewed entries).

Member: pyridoxal 5'-phosphate synthase (glutamine hydrolyzing) (EC 4.3.3.6). Genes: pdxS (FILTAD_00133, A0A3P5W621)
  aldehydo-D-ribose 5-phosphate + D-glyceraldehyde 3-phosphate + L-glutamine = pyridoxal 5'-phosphate + L-glutamate + phosphate + 3 H2O + H(+) [RHEA:31507]
